Lipopolysaccharide biosynthesis in Legionella busanensis

Class: Bacterial outer membrane biogenesis. Proteins placed by automatic annotation (unreviewed entries).

Member: 3-deoxy-8-phosphooctulonate synthase (EC 2.5.1.55). Genes: kdsA (NCTC13316_01216, A0A378JIZ1)
  D-arabinose 5-phosphate + phosphoenolpyruvate + H2O = 3-deoxy-alpha-D-manno-2-octulosonate-8-phosphate + phosphate [RHEA:14053]
